MapMan bin: Chromatin organisation > nucleosome remodeling > SWI/SNF chromatin remodeling complexes > BAF-type modules > component GLTSCR
Species: Glycine max
Database: MapMan bin assignment (PLAZA 5.0)
Identifier: 12.4.1.2.4
Parent bin: Chromatin organisation > nucleosome remodeling > SWI/SNF chromatin remodeling complexes > BAF-type modules

Genes assigned to this bin (2):
- LOC100793492 (probable E3 ubiquitin-protein ligase bre1)
- LOC100813084 (probable E3 ubiquitin-protein ligase bre1)
